Araip.D1IDL targets
Arachis ipaensis, PlantRegMap

Method: promoter scan with the factor's binding motif, no further support

Genes with the motif in their promoter (134):
Araip.H7M0V, Araip.XBT21, Araip.VGA2E, Araip.MQ6S8, Araip.RK5WX, Araip.Q66LB, Araip.J5AML, Araip.W5P3N, Araip.YNS94, Araip.KLD9K, Araip.KU8WL, Araip.5R3IP, Araip.V06JY, Araip.S8P9Z, Araip.M9TCI, Araip.4E2NG, Araip.G2WG5, Araip.32WMX, Araip.YX64B, Araip.89X04, Araip.NB9WZ, Araip.M9U34, Araip.C3S32, Araip.M4RZI, Araip.84LVD,
Araip.Y5G34, Araip.HI5FH, Araip.F8VY4, Araip.A81Z5, Araip.R0QQ7, Araip.19LVV, Araip.75IHA, Araip.FNA3E, Araip.FCG3Z, Araip.J5AQH, Araip.161FR, Araip.9V6AN, Araip.JL2EE, Araip.GJS6W, Araip.FH9AI, Araip.K3RKP, Araip.UXU3M, Araip.JY8N5, Araip.UUG0Y, Araip.Q6WTW, Araip.VL132, Araip.70CKT, Araip.J4WHX, Araip.6XU9Q, Araip.QF0UL,
Araip.4M6WV, Araip.87H0B, Araip.17JCW, Araip.9P9V2, Araip.C8IBG, Araip.1FA5F, Araip.Y4C8S, Araip.USK0L, Araip.RSP5S, Araip.RRM13, Araip.UMG0L, Araip.VQB0M, Araip.Q457C, Araip.9BQ78, Araip.15C6I, Araip.DNM7S, Araip.T9IV7, Araip.Q2VVS, Araip.BN67M, Araip.WCB6Y, Araip.E8GDT, Araip.NI1B2, Araip.MF1I8, Araip.XP634, Araip.ZN1ZA,
Araip.G6YUT, Araip.A0J3U, Araip.KF29S, Araip.72448, Araip.A2PE6, Araip.7R167, Araip.MAE3X, Araip.D6Z55, Araip.6J5S1, Araip.57RDE, Araip.M1PPS, Araip.UP2FG, Araip.S1D0F, Araip.VEY8S, Araip.BA793, Araip.6PB0H, Araip.E67FB, Araip.IUX0R, Araip.XV7Z4, Araip.Z24R2, Araip.WL151, Araip.2K98J, Araip.809FM, Araip.Z1XB6, Araip.4G3H9,
Araip.07HKJ, Araip.21NA4, Araip.DA3G8, Araip.YJ40C, Araip.4L6TT, Araip.PY4YG, Araip.QLB7C, Araip.F8BPY, Araip.H70JX, Araip.I6165, Araip.92BTQ, Araip.0P3IP, Araip.QV64G, Araip.1UW8I, Araip.VF8KB, Araip.76KWR, Araip.X2LP4, Araip.YG9V7, Araip.78HJ7, Araip.A9P53, Araip.L6ZJI, Araip.FF9D7, Araip.WBT3S, Araip.ZBT3K, Araip.82J1L,
Araip.47910, Araip.SS61C, Araip.IH6NJ, Araip.59XJS, Araip.G8K2J, Araip.H1RCV, Araip.PU69V, Araip.1P8QB, Araip.9B93Q
